Glycogen biosynthesis in Aspergillus oryzae RIB40

Class: Glycan biosynthesis. Proteins placed by automatic annotation (unreviewed entries).

Member: glycogen(starch) synthase (EC 2.4.1.11). Genes: AO090102000361 (Q2UAJ3)
  [(1->4)-alpha-D-glucosyl](n) + UDP-alpha-D-glucose = [(1->4)-alpha-D-glucosyl](n+1) + UDP + H(+) [RHEA:18549]
Other members. Genes: AO090003001342 (Q2UJ63)
